EMBL GEMs Paenibacillus pinihumi DSM 23905 JCM 16419: PHAs Metabolism
Organism: Paenibacillus pinihumi DSM 23905 JCM 16419
6 reactions and 1 gene.
The model file names no subsystems; reactions are grouped by the subsystem or pathway that their identifiers have in BiGG, VMH, KEGG or MetaCyc, so a group may be only a fragment of its pathway.

1. 3 Hydroxyacyl ACPCoA Transacylase
   (R)-3-Hydroxydodecanoyl-[acyl-carrier protein] + CoA <=> Acyl carrier protein + (R)-3-Hydroxydodecanoyl-CoA  (cytosol)

2. 3 Hydroxyacyl ACPCoA Transacylase
   (R)-3-Hydroxytetradecanoyl-[acyl-carrier protein] + CoA <=> Acyl carrier protein + (R)-3-hydroxytetradecanoyl-coa  (cytosol)

3. 3 Hydroxyacyl ACPCoA Transacylase
   (R)-3-Hydroxyhexanoyl-[acyl-carrier protein] + CoA <=> Acyl carrier protein + (R)-Hydroxyhexanoyl-CoA  (cytosol)

4. 3R  3 Hydroxyacyl CoANADP oxidoreductase, EC 1.1.1.36
   3-Oxohexanoyl-CoA + H+ + NADPH <=> NADP+ + (R)-Hydroxyhexanoyl-CoA  (cytosol)
   Genes: WP_028558956.1

5. 3R  3 Hydroxyacyl CoANADP oxidoreductase, EC 1.1.1.36
   3-Oxotetradecanoyl-CoA + H+ + NADPH <=> NADP+ + (R)-3-hydroxytetradecanoyl-coa  (cytosol)
   Genes: WP_028558956.1

6. R  Hydroxyacyl CoANADP oxidoreductase
   3-Oxododecanoyl-CoA + H+ + NADPH <=> NADP+ + (R)-3-Hydroxydodecanoyl-CoA  (cytosol)
   Genes: WP_028558956.1